A KEGG organism pathway
Organism: Brucella ceti TE28753-12 (Prokaryotes > Bacteria > Alphaproteobacteria > Brucella)
The steps and any description are KEGG's general ones. This genome's genes are matched to them by orthology.
Only part of this genome's gene assignments is listed here.

Reactions
5-Oxopentanoate <=> Glutarate. 5-Oxopentanoate + NAD+ + H2O <=> Glutarate + NADH + H+ (R02401, EC 1.2.1.20). Catalysed by succinate-semialdehyde dehydrogenase / glutarate-semialdehyde dehydrogenase: V568_100417, V568_200248, V568_200973.
Glutarate => Glutaryl-CoA. Glutarate + Succinyl-CoA <=> Glutaryl-CoA + Succinate (R13035, EC 2.8.3.-). Catalysed by glutaryl-CoA transferase: V568_101002.
Glutaryl-CoA => Crotonoyl-CoA. Glutaryl-CoA + Electron-transferring flavoprotein <=> Crotonoyl-CoA + Reduced electron-transferring flavoprotein + CO2 (R02488, EC 1.3.8.6). Catalysed by glutaryl-CoA dehydrogenase: V568_101001.
Crotonoyl-CoA => (S)-3-Hydroxybutanoyl-CoA. (S)-3-Hydroxybutanoyl-CoA <=> Crotonoyl-CoA + H2O (R03026, EC 4.2.1.17). Catalysed by enoyl-CoA hydratase: V568_102214, V568_201146.
Acetoacetyl-CoA => Acetyl-CoA. 2 Acetyl-CoA <=> CoA + Acetoacetyl-CoA (R00238, EC 2.3.1.9). Catalysed by acetyl-CoA C-acetyltransferase: V568_100295, V568_200556, V568_200916.
Delta1-Piperideine-2-carboxylate => L-Pipecolate. L-Pipecolate + NADP+ <=> Delta1-Piperideine-2-carboxylate + NADPH + H+ (R02203, EC 1.5.1.21). Catalysed by delta1-piperideine-2-carboxylate reductase: V568_201127.
L-Pipecolate => (S)-2,3,4,5-Tetrahydropyridine-2-carboxylate. (S)-2,3,4,5-Tetrahydropyridine-2-carboxylate <=> L-Pipecolate (R08414). Catalysed by L-pipecolate oxidase: V568_200436.
[Dihydrolipoyllysine-residue succinyltransferase] S-glutaryldihydrolipoyllysine => Glutaryl-CoA. Glutaryl-CoA + Enzyme N6-(dihydrolipoyl)lysine <=> CoA + [Dihydrolipoyllysine-residue succinyltransferase] S-glutaryldihydrolipoyllysine (R02571, EC 2.3.1.61). Catalysed by 2-oxoglutarate dehydrogenase E2 component (dihydrolipoamide succinyltransferase): V568_100145.
Enzyme N6-(dihydrolipoyl)lysine => Enzyme N6-(lipoyl)lysine. Enzyme N6-(dihydrolipoyl)lysine + NAD+ <=> Enzyme N6-(lipoyl)lysine + NADH + H+ (R07618, EC 1.8.1.4). Catalysed by dihydrolipoyl dehydrogenase: V568_100149.
D-Lysine <=> 6-Amino-2-oxohexanoate. D-Lysine + 2-Oxo acid <=> 6-Amino-2-oxohexanoate + D-Amino acid (R02851, EC 2.6.1.21). Catalysed by D-alanine transaminase: V568_200402.
4-Trimethylammoniobutanal => 4-Trimethylammoniobutanoate. 4-Trimethylammoniobutanal + NAD+ + H2O <=> 4-Trimethylammoniobutanoate + NADH + H+ (R03283, EC 1.2.1.3). Catalysed by aldehyde dehydrogenase (NAD+): V568_200312, V568_200677.

This pathway is Lysine degradation - Brucella ceti TE28753-12.
KEGG pathway bcee00310
Class: Metabolism > Amino acid metabolism
